Organism: Lentzea flaviverrucosa. Proteins placed by automatic annotation (unreviewed entries).

Member: 5-amino-6-(D-ribitylamino)uracil--L-tyrosine 4-hydroxyphenyl transferase (EC 2.5.1.147); 7,8-didemethyl-8-hydroxy-5-deazariboflavin synthase (EC 4.3.1.32). Genes: SAMN05216195_108100 (A0A1H9TRI0)
  5-amino-6-(D-ribitylamino)uracil + L-tyrosine + S-adenosyl-L-methionine = 5-amino-5-(4-hydroxybenzyl)-6-(D-ribitylimino)-5,6-dihydrouracil + 2-iminoacetate + 5'-deoxyadenosine + L-methionine + H(+) [RHEA:55200]
  5-amino-5-(4-hydroxybenzyl)-6-(D-ribitylimino)-5,6-dihydrouracil + S-adenosyl-L-methionine = 7,8-didemethyl-8-hydroxy-5-deazariboflavin + 5'-deoxyadenosine + L-methionine + NH4(+) + H(+) [RHEA:55204]

Pathway: coenzyme F0 biosynthesis (cofactor biosynthesis) in Lentzea flaviverrucosa.
